Organism: Chitinophaga niabensis. Proteins placed by automatic annotation (unreviewed entries).

Member: dTDP-4-dehydrorhamnose 3,5-epimerase (EC 5.1.3.13). Genes: SAMN04488055_3228 (A0A1N6H7U2)
  dTDP-4-dehydro-6-deoxy-alpha-D-glucose = dTDP-4-dehydro-beta-L-rhamnose [RHEA:16969]
Member: dTDP-4-dehydrorhamnose reductase (EC 1.1.1.133). Genes: SAMN04488055_0131 (A0A1N6D203), SAMN04488055_3229 (A0A1N6H7Y7)
  dTDP-beta-L-rhamnose + NADP(+) = dTDP-4-dehydro-beta-L-rhamnose + NADPH + H(+) [RHEA:21796]

Pathway: dTDP-L-rhamnose biosynthesis (carbohydrate biosynthesis) in Chitinophaga niabensis.
